Pathway: Other glycan degradation - Oxynema acuminatum
KEGG pathway oac00511
Organism: Oxynema acuminatum (Prokaryotes > Bacteria > Cyanobacteriota > Oxynema)
Projected from a reference pathway through KEGG orthologs, so not all of it need apply to this organism.
Class: Metabolism > Glycan biosynthesis and metabolism

[Genes]
  Oscil6304_5549: alpha-mannosidase [K01191; EC 3.2.1.24]
  Oscil6304_5507: alpha-L-fucosidase [K01206; EC 3.2.1.51]
  Oscil6304_0341: putative bile acid beta-glucosidase [K17108; EC 3.2.1.45]
